Target: Klf10
Organism: Rattus norvegicus (translated from human by orthology)
Identifier: A0A8I6G3C1

Regulation collected from pathway and interaction resources:
- Cdk2 activates Klf10 [PhosphoSite, REACH, RLIMS-P, SIGNOR, Sparser, iPTMnet; PMID 25728284]
- F7EW79 inhibits Klf10 [SIGNOR; PMID 23994618]
- Raf1 inhibits Klf10 [PhosphoSite, REACH, RLIMS-P, SIGNOR, Sparser, iPTMnet; PMID 23994618]
- Tyk2 inhibits Klf10 [SIGNOR; PMID 21471442]
- Signalling regulators without a cited paper, each acts on Klf10: Prkci, Prkcz [PhosphoSite]
- Signalling regulators without a cited paper, each activates Klf10: Tgfb1 [Wang]
- Clock induces transcription of Klf10 [ExTRI, NTNU.Curated; PMID 20385766]
- Egr1 regulates transcription of Klf10 [ARACNe-GTEx, ENCODE-proximal, PAZAR, ReMap, DoRothEA confidence B; PMID 20690147]
- Mlxipl induces transcription of Klf10 [ExTRI, NTNU.Curated; PMID 21856285]
- Vhl (von Hippel-Lindau disease tumor suppressor) represses transcription of Klf10 [SIGNOR, TRRUST; PMID 18359287]
- Transcription factors without a cited paper, each regulates transcription of Klf10: E2f4 [JASPAR, PAZAR, RegNetwork, TRED, DoRothEA confidence A]
- Binding partners, no direction known: A0A8I6APD1 [HINT, LMPID, Lit-BM-17; PMID 12072443, 25728284, 12626763]; Sp1 [BioGRID, HINT, HPRD; PMID 15087465, 10976766]